Path2Models BMID000000140447: Reactions with no subsystem (part 4 of 5)
Organism: Photorhabdus asymbiotica subsp. asymbiotica (strain ATCC 43949 / 3105-77)
785 reactions and 543 genes.

reaction | equation | compartment | EC | gene rule | PMID
MNXR63788_i | H(+) + a palmitoyl-[acp] + malonyl-CoA <-> a 3-oxo-stearoyl-[acp] + CoA + CO(2) | intracellular | 2.3.1.41 | MetaCyc_GJQ0_1501_MONOMER or MetaCyc_GJQ0_1773_MONOMER | -
MNXR16307_i: 4-(phosphonooxy)threonine:NAD oxidoreductase | NADH(2-) + 3-ammonio-2-oxopropyl phosphate(1-) + CO(2) <-> 4-(phosphonooxy)-L-threonine + NAD(+) | intracellular | 1.1.1.262 | MetaCyc_GJQ0_585_MONOMER | -
MNXR22917_i | H(+) + NADH(2-) + a [2-oxoglutarate dehydrogenase E2 protein] N6-lipoyl-L-lysine <-> a [2-oxoglutarate dehydrogenase E2 protein] N6-dihydrolipoyl-L-lysine + NAD(+) | intracellular | 1.8.1.4 | MetaCyc_GJQ0_1185_MONOMER | -
MNXR61473_i | H(+) + NADH(2-) + a [lipoyl-carrier protein] N6-lipoyl-L-lysine <-> a [lipoyl-carrier protein] N6-dihydrolipoyl-L-lysine + NAD(+) | intracellular | 1.8.1.4 | MetaCyc_GJQ0_1185_MONOMER | -
MNXR24159_i | NADH(2-) + Ox-Hybrid-Cluster-Proteins <-> Red-Hybrid-Cluster-Proteins + NAD(+) | intracellular | 1.-.-.- | MetaCyc_GJQ0_1127_MONOMER | -
MNXR23954_i | H(+) + NADH(2-) + a trans hexadecenoyl-[acp] <-> a palmitoyl-[acp] + NAD(+) | intracellular | 1.3.1.9 | - | -
MNXR23950_i | H(+) + NADH(2-) + a trans oct-2-enoyl-[acp] <-> an octanoyl-[acp] + NAD(+) | intracellular | 1.3.1.9 | - | -
MNXR32040_i: (S)-3-methyl-2-oxopentanoate:NAD+ 2-oxidoreductase (CoA-methylbutanoylating) | CoA + (S)-3-methyl-2-oxovalerate + NAD(+) <-> NADH(2-) + CO(2) + 2-methylbutanoyl-CoA | intracellular | 1.2.1.-, 1.2.1.25 | MetaCyc_GJQ0_1185_MONOMER | -
MNXR52040_i | 2 H(+) + formate + a menaquinone <-> H(+) + CO(2) + a menaquinol | intracellular | 1.1.5.6 | MetaCyc_GJQ0_778_MONOMER | -
MNXR63934_i | protoporphyrinogen(2-) + 3 a menaquinone <-> 3 a menaquinol + Protoporphyrin | intracellular | 1.3.5.3 | MetaCyc_GJQ0_3995_MONOMER | -
MNXR63917_i | 5 H(+) + NADH(2-) + a menaquinone <-> 4 H(+) + a menaquinol + NAD(+) | intracellular | 1.6.5.- | MetaCyc_GJQ0_1585_MONOMER | -
MNXR52112_i | succinate(2-) + a menaquinone <-> a menaquinol + fumarate(2-) | intracellular | 1.3.5.4 | MetaCyc_GJQ0_3870_MONOMER | -
MNXR55353_i | diphosphate(3-) + (Z)-15-tetracosenoyl-CoA + AMP <-> CoA + ATP + nervonate | intracellular | 6.2.1.3 | MetaCyc_GJQ0_2507_MONOMER | -
MNXR62726_i | diphosphate(3-) + AMP + eicosapentaenoyl-CoA <-> CoA + all-cis-5,8,11,14,17-icosapentaenoate + ATP | intracellular | 6.2.1.3 | MetaCyc_GJQ0_2507_MONOMER | -
MNXR63935_i | Dimethylallyl diphosphate + polynucleotide <-> diphosphate(3-) + a tRNA containing N6-dimethylallyladenosine | intracellular | 2.5.1.75 | MetaCyc_GJQ0_4213_MONOMER | -
MNXR22341_i | diphosphate(3-) + AMP + 3-[(3aS,4S,7aS)-7a-methyl-1,5-dioxo-octahydro-1H-inden-4-yl]propanoyl-CoA <-> CoA + ATP + 9,17-dioxo-1,2,3,4,10,19-hexanorandrostan-5-oate | intracellular | 6.2.1.3 | MetaCyc_GJQ0_2507_MONOMER | -
MNXR2041_i | diphosphate(3-) + AMP + octanoyl-CoA(4-) <-> CoA + ATP + octanoate | intracellular | 6.2.1.2, 6.2.1.3 | - | -
MNXR4373_i: diphosphate phosphohydrolase | H(+) + 2 phosphate <-> diphosphate(3-) + H2O | intracellular | 3.6.1.1 | MetaCyc_GJQ0_4184_MONOMER | -
MNXR14612_i | diphosphate(3-) + RNA <-> RNA + ribonucleoside triphosphate | intracellular | 2.7.7.48, 2.7.7.6 | MetaCyc_GJQ0_217_MONOMER or MetaCyc_GJQ0_360_MONOMER or MetaCyc_GJQ0_361_MONOMER or MetaCyc_GJQ0_4336_MONOMER | -
MNXR17217_i | RNA + ribonucleoside diphosphate <-> RNA + phosphate | intracellular | 2.7.7.56, 2.7.7.8 | MetaCyc_GJQ0_4534_MONOMER or MetaCyc_GJQ0_4152_MONOMER | -
MNXR61660_i | RNA + H2O <-> a 3' phosphooligonucleotide + nucleoside 3'-phosphate | intracellular | 3.1.27.1, 3.1.27.5 | MetaCyc_GJQ0_2002_MONOMER or MetaCyc_GJQ0_3817_MONOMER or MetaCyc_GJQ0_3821_MONOMER | -
MNXR56468_i: Nucleoside-2',3'-cyclic-phosphate 3'-nucleotidohydrolase | H2O + a nucleoside 2',3'-cyclic phosphate <-> H(+) + nucleoside 3'-phosphate | intracellular | 3.1.4.16 | MetaCyc_GJQ0_3625_MONOMER | -
MNXR8314_i: ATP:nucleoside-diphosphate phosphotransferase | H(+) + ATP + ribonucleoside diphosphate <-> ribonucleoside triphosphate + ADP | intracellular | 2.7.4.6 | MetaCyc_GJQ0_1432_MONOMER | -
MNXR55347_i | diphosphate(3-) + AMP + α-linolenoyl-CoA <-> CoA + ATP + alpha-linolenate | intracellular | 6.2.1.3 | MetaCyc_GJQ0_2507_MONOMER | -
MNXR63932_i | H(+) + a 1,2-diacylglycerol-3-phosphate + CTP(3-) <-> diphosphate(3-) + a CDP-2,3,4-saturated-diacylglycerol | intracellular | 2.7.7.41 | MetaCyc_GJQ0_4421_MONOMER or MetaCyc_GJQ0_674_MONOMER | -
MNXR63394_i | diphosphate(3-) + diprenylphlorisobutyrophenone <-> 4-prenylphlorisobutyrophenone + Dimethylallyl diphosphate | intracellular | 2.5.1.- | MetaCyc_GJQ0_4136_MONOMER | -
MNXR63393_i | H(+) + 4-prenylphlorisobutyrophenone + diphosphate(3-) <-> phlorisobutyrophenone + Dimethylallyl diphosphate | intracellular | 2.5.1.- | MetaCyc_GJQ0_4136_MONOMER | -
MNXR63392_i | Dimethylallyl diphosphate + 3-methyl-1-(2,4,6-trihydroxyphenyl)butan-1-one <-> H(+) + 4-prenylphlorisovalerophenone + diphosphate(3-) | intracellular | 2.5.1.- | MetaCyc_GJQ0_4136_MONOMER | -
MNXR63391_i | diphosphate(3-) + diprenylphlorisovalerophenone <-> 4-prenylphlorisovalerophenone + Dimethylallyl diphosphate | intracellular | 2.5.1.- | MetaCyc_GJQ0_4136_MONOMER | -
MNXR63196_i | 2 H(+) + diphosphate(3-) + AMP + a [tRNAIle2]-2-lysidine34 <-> a [tRNAIle2]-cytidine34 + ATP + L-lysinium(1+) | intracellular | 6.3.4.19 | MetaCyc_GJQ0_686_MONOMER | -
MNXR62776_i | L-argininium(1+) + L-lysinium(1+) <-> L-ornithinium(1+) + homoarginine | intracellular | - | MetaCyc_GJQ0_118_MONOMER | -
MNXR63343_i | H(+) + N(2)-succinyl-L-ornithinate(1-) + CoA <-> L-ornithinium(1+) + succinyl-CoA | intracellular | 2.3.1.109 | MetaCyc_GJQ0_1561_MONOMER | -
MNXR64187_i | ADP + phosphate + succinyl-CoA <-> CoA + succinate(2-) + ATP | intracellular | 6.2.1.5 | MetaCyc_GJQ0_3066_MONOMER | -
MNXR15065_i: R02508 | H(+) + succinate(2-) + cystathionine <-> L-cysteine zwitterion + O-succinyl-L-homoserinate(1-) | intracellular | 2.5.1.48 | PAU_04244 | -
MNXR15807_i: O3-acetyl-L-serine:thiosulfate 2-amino-2-carboxyethyltransferase (reducing, L-cysteine-forming) | H(+) + thioredoxin + trioxidosulfanidosulfate(1-) + O-acetyl-L-serine zwitterion <-> thioredoxin disulfide + acetate + L-cysteine zwitterion + HSO(3)(-) | intracellular | 2.5.1.47, 2.5.1.49, 4.2.99.8 | PAU_01401 or PAU_01405 or PAU_03409 or PAU_01242 | -
MNXR1171_i: citrate oxaloacetate-lyase (forming acetate from the pro-S carboxymethyl group of citrate) | citrate <-> acetate + oxaloacetate | intracellular | 4.1.3.6 | PAU_02979 | -
MNXR15376_i: O3-Acetyl-L-serine acetate-lyase (adding hydrogen sulfide) | 2 H(+) + acetate + L-selenocysteine zwitterion <-> H(+) + O-acetyl-L-serine zwitterion + hydrogen selenide | intracellular | 2.5.1.47 | MetaCyc_GJQ0_1422_MONOMER or MetaCyc_GJQ0_1451_MONOMER or MetaCyc_GJQ0_1455_MONOMER | -
MNXR585_i: O-acetyl-L-homoserine:methanethiol 3-amino-3-carboxypropyltransferase | H(+) + acetate + L-methionine zwitterion <-> methanethiol + O-acetyl-L-homoserine zwitterion | intracellular | 2.5.1.49, 4.2.99.10 | MetaCyc_GJQ0_1289_MONOMER | -
MNXR32316_i | H(+) + S-adenosyl-L-homocysteine + acetate + precorrin-6A <-> precorrin-5(8-) + S-adenosyl-L-methionine + H2O | intracellular | 2.1.1.152 | - | -
MNXR24845_i | S-adenosyl-L-homocysteine + N7-methylguanine46 in tRNA <-> guanine46 in tRNA + S-adenosyl-L-methionine | intracellular | 2.1.1.33 | MetaCyc_GJQ0_3406_MONOMER | -
MNXR19362_i: S-Adenosyl-L-methionine:unsaturated-phospholipid methyltransferase (cyclizing) | H(+) + S-adenosyl-L-homocysteine + a phospholipid cyclopropane fatty acid <-> a phospholipid olefinic fatty acid + S-adenosyl-L-methionine | intracellular | 2.1.1.79 | MetaCyc_GJQ0_1995_MONOMER | -
MNXR49698_i | S-adenosyl-L-homocysteine + a methylated methyl acceptor <-> S-adenosyl-L-methionine + a demethylated methyl acceptor | intracellular | 2.1.1.- | - | -
MNXR57386_i | H(+) + N2-methylguanine966 in 16S rRNA + S-adenosyl-L-homocysteine <-> guanine966 in 16S rRNA + S-adenosyl-L-methionine | intracellular | 2.1.1.171 | MetaCyc_GJQ0_3852_MONOMER or MetaCyc_GJQ0_503_MONOMER | -
MNXR64212_i | H(+) + S-adenosyl-L-homocysteine + a tRNA containing 5-methyluridine54 <-> S-adenosyl-L-methionine + a tRNA uridine54 | intracellular | 2.1.1.35 | MetaCyc_GJQ0_4385_MONOMER | -
MNXR19359_i: R02961 | H(+) + DNA-6-Methyl-Amino-Purines + S-adenosyl-L-homocysteine <-> DNA-Adenines + S-adenosyl-L-methionine | intracellular | 2.1.1.72 | MetaCyc_GJQ0_74_MONOMER or MetaCyc_GJQ0_4063_MONOMER or MetaCyc_GJQ0_4460_MONOMER | -
MNXR24120_i | 2 H(+) + an epoxyqueuosine34 in tRNA + adenine + L-methionine zwitterion <-> a 7-aminomethyl-7-deazaguanosine34 in tRNA + S-adenosyl-L-methionine | intracellular | 2.4.99.17 | MetaCyc_GJQ0_3609_MONOMER | -
MNXR63854_i | 7-ammoniomethyl-7-deazaguanine + a guanine34 in tRNA <-> a 7-aminomethyl-7-deazaguanosine34 in tRNA + guanine | intracellular | 2.4.2.29 | MetaCyc_GJQ0_3608_MONOMER | -
MNXR24172_i | H2O + guanosine <-> aldehydo-D-ribose + guanine | intracellular | 3.2.2.1 | MetaCyc_GJQ0_481_MONOMER | -
MNXR24255_i | beta-D-ribose <-> aldehydo-D-ribose | intracellular | - | - | -
MNXR22786_i | H(+) + ribose-1-arsenate + dihydrolipoate <-> lipoate + aldehydo-D-ribose + arsenite(1-) | intracellular | - | MetaCyc_GJQ0_1858_MONOMER | -
MNXR37246_i | H2O + purine ribonucleoside <-> aldehydo-D-ribose + purine nucleobase | intracellular | 3.2.2.1 | MetaCyc_GJQ0_481_MONOMER | -
MNXR62118_i | H(+) + ADP + D-ribose 5-phosphate <-> aldehydo-D-ribose + ATP | intracellular | 2.7.1.15 | MetaCyc_GJQ0_55_MONOMER | -
MNXR20463_i | H2O + inosine <-> aldehydo-D-ribose + hypoxanthine | intracellular | 3.2.2.2 | - | -
MNXR6175_i | H2O + uridine <-> uracil + aldehydo-D-ribose | intracellular | 3.2.2.3 | - | -
MNXR20082_i | H2O + adenosine <-> adenine + aldehydo-D-ribose | intracellular | 3.2.2.7 | - | -
MNXR21687_i | 5'-deoxy-5'-fluoroadenosine + phosphate <-> 5-fluoro-5-deoxy-D-ribose-1-phosphate + adenine | intracellular | 2.4.2.1 | MetaCyc_GJQ0_532_MONOMER | -
MNXR21667_i | 5'-chloro-5'-deoxyadenosine + phosphate <-> 5-chloro-5-deoxyribose 1-phosphate + adenine | intracellular | 2.4.2.1 | MetaCyc_GJQ0_532_MONOMER | -
MNXR24137_i | uracil + an AP(apurinic or apyrimidinic) site created by glycosylic bond cleavage <-> a DNA with uracil | intracellular | 3.2.2.27 | MetaCyc_GJQ0_1325_MONOMER | -
MNXR37237_i | purine ribonucleoside + phosphate <-> alpha-D-ribose 1-phosphate(2-) + purine nucleobase | intracellular | 2.4.2.1 | MetaCyc_GJQ0_532_MONOMER | -
MNXR37677_i | purine ribonucleoside + arsenate(2-) <-> ribose-1-arsenate + purine nucleobase | intracellular | 2.4.2.1 | MetaCyc_GJQ0_532_MONOMER | -
MNXR24028_i | H2O + arsenite(1-) + an oxidized glutaredoxin <-> a reduced glutaredoxin + arsenate(2-) | intracellular | 1.20.4.1 | MetaCyc_GJQ0_1858_MONOMER | -
MNXR20655_i | 2 glutathione + an oxidized glutaredoxin <-> glutathione disulfide(2-) + a reduced glutaredoxin | intracellular | 1.8.4.- | - | -
MNXR62751_i | H2O + a [lipoyl-carrier protein] N6-lipoyl-L-lysine <-> lipoate + lipoylprotein | intracellular | 3.5.1.- | - | -
MNXR62752_i | a [lipoyl-carrier protein] N6-lipoyl-L-lysine + glycine cleavage system lipoyl carrier <-> a [glycine-cleavage complex H protein] N6-lipoyl-L-lysine + lipoylprotein | intracellular | 2.3.1.200 | MetaCyc_GJQ0_3272_MONOMER | -
MNXR62758_i | AMP + a [glycine-cleavage complex H protein] N6-lipoyl-L-lysine <-> an apo glycine-cleavage complex H protein + lipoyl-AMP(1-) | intracellular | 2.7.7.63 | - | -
MNXR62085_i | H(+) + queuine + a guanine34 in tRNA <-> guanine + queuosine at position 34 of a tRNA | intracellular | 2.4.2.29 | MetaCyc_GJQ0_3608_MONOMER | -
MNXR49556_i | an epoxyqueuosine34 in tRNA <-> queuosine at position 34 of a tRNA | intracellular | - | MetaCyc_GJQ0_4217_MONOMER | -
MNXR57399_i | H(+) + 5-methyluracil747 in 23S rRNA + S-adenosyl-L-homocysteine <-> uracil747 in 23S rRNA + S-adenosyl-L-methionine | intracellular | 2.1.1.189 | MetaCyc_GJQ0_866_MONOMER | -
MNXR8095_i: S-adenosyl-L-methionine:fluoride adenosyltransferase | 5'-deoxy-5'-fluoroadenosine + L-methionine zwitterion <-> S-adenosyl-L-methionine + fluoride | intracellular | 2.5.1.63 | - | -
MNXR62408_i | H(+) + 2-O-methylguanosine2251 in 23S rRNA + S-adenosyl-L-homocysteine <-> guanosine2251 in 23S rRNA + S-adenosyl-L-methionine | intracellular | 2.1.1.185 | MetaCyc_GJQ0_4205_MONOMER | -
MNXR36765_i | 2 H(+) + precorrin-4(8-) + S-adenosyl-L-homocysteine <-> S-adenosyl-L-methionine + precorrin-3B | intracellular | 2.1.1.131 | MetaCyc_GJQ0_1674_MONOMER | -
MNXR35271_i | H(+) + S-adenosyl-L-homocysteine + ubiquinol-9 <-> S-adenosyl-L-methionine + 3-demethylubiquinol-9 | intracellular | 2.1.1.64 | MetaCyc_GJQ0_1620_MONOMER | -
MNXR62487_i | H(+) + 2-O-methyluridine2552 in 23S rRNA + S-adenosyl-L-homocysteine <-> uridine2552 in 23S rRNA + S-adenosyl-L-methionine | intracellular | 2.1.1.166 | MetaCyc_GJQ0_4167_MONOMER | -
MNXR57388_i | H(+) + N2-methylguanine2445 in 23S rRNA + S-adenosyl-L-homocysteine <-> guanine2445 in 23S rRNA + S-adenosyl-L-methionine | intracellular | 2.1.1.173 | MetaCyc_GJQ0_2835_MONOMER | -
MNXR13760_i | H(+) + S-adenosyl-L-homocysteine + ubiquinol-6 <-> S-adenosyl-L-methionine + 3-demethylubiquinol-6 | intracellular | 2.1.1.64 | MetaCyc_GJQ0_1620_MONOMER | -
MNXR23725_i | H(+) + S-adenosyl-L-homocysteine + ubiquinol-10 <-> S-adenosyl-L-methionine + 3-demethylubiquinol-10 | intracellular | 2.1.1.64 | MetaCyc_GJQ0_1620_MONOMER | -
MNXR57541_i | H(+) + S-adenosyl-L-homocysteine + N1-methylguanine9 in tRNA <-> guanine9 in tRNA + S-adenosyl-L-methionine | intracellular | 2.1.1.221 | MetaCyc_GJQ0_3312_MONOMER | -
MNXR23718_i | H(+) + ubiquinol-7 + S-adenosyl-L-homocysteine <-> S-adenosyl-L-methionine + 3-demethylubiquinol-7 | intracellular | 2.1.1.64 | MetaCyc_GJQ0_1620_MONOMER | -
MNXR49040_i | H(+) + biotin + 2 5'-deoxyadenosine + 2 L-methionine zwitterion + an unsulfurated sulfur acceptor <-> dethiobiotin(1-) + 2 S-adenosyl-L-methionine + S-sulfanyl-[acceptor] | intracellular | 2.8.1.6 | MetaCyc_GJQ0_3511_MONOMER or MetaCyc_GJQ0_3021_MONOMER | -
MNXR62633_i | H(+) + L-cysteine zwitterion + a sulfur acceptor <-> L-alanine zwitterion + S-sulfanyl-[acceptor] | intracellular | 2.8.1.7 | MetaCyc_GJQ0_165_MONOMER or MetaCyc_GJQ0_1412_MONOMER or MetaCyc_GJQ0_1980_MONOMER | -
MNXR24150_i | H2O + 3-sulfino-L-alanine <-> L-alanine zwitterion + HSO(3)(-) | intracellular | 4.4.1.- | MetaCyc_GJQ0_623_MONOMER | -
MNXR49832_i | L-cysteine zwitterion + a [ThiI sulfur-carrier protein]-L-cysteine <-> a [ThiI sulfur-carrier protein]-S-sulfanylcysteine + L-alanine zwitterion | intracellular | 2.8.1.7 | MetaCyc_GJQ0_1412_MONOMER or MetaCyc_GJQ0_1980_MONOMER | -
MNXR23192_i | H(+) + HSO(3)(-) <-> HSO(3)(-) | intracellular | - | - | -
MNXR1632_i | H(+) + S-adenosyl-L-homocysteine + ubiquinol-8 <-> S-adenosyl-L-methionine + 3-demethylubiquinol-8 | intracellular | 2.1.1.64 | - | -
MNXR24277_i | S-adenosyl-L-homocysteine + a methylated ribosomal protein L11 <-> S-adenosyl-L-methionine + a non-methylated ribosomal protein L11 | intracellular | - | MetaCyc_GJQ0_3834_MONOMER | -
MNXR61903_i | S-adenosyl-L-methionine + peptidyl-glutamate <-> a protein-L-glutamate--O5-methyl-ester + S-adenosyl-L-homocysteine | intracellular | 2.1.1.80 | MetaCyc_GJQ0_2761_MONOMER | -
MNXR62022_i | methanol + peptidyl-glutamate <-> a protein-L-glutamate--O5-methyl-ester + H2O | intracellular | 3.1.1.61 | MetaCyc_GJQ0_2760_MONOMER | -
MNXR21031_i | (5-hydroxyindol-3-yl)acetaldehyde + L-cysteine zwitterion <-> 5-hydroxyindole thiazolidine carboxylate + H2O | intracellular | - | - | -
MNXR20243_i | O-phosphonato-L-homoserine(2-) + L-cysteine zwitterion <-> L-cystathionine dizwitterion + phosphate | intracellular | 2.5.1.- | MetaCyc_GJQ0_4400_MONOMER | -
MNXR7457_i: 2'-Deoxyribonucleoside diphosphate:oxidized-thioredoxin 2'-oxidoreductase | thioredoxin + ribonucleoside diphosphate <-> thioredoxin disulfide + H2O + 2'-deoxyribonucleoside diphosphate | intracellular | 1.17.4.1 | MetaCyc_GJQ0_1618_MONOMER or MetaCyc_GJQ0_1619_MONOMER or MetaCyc_GJQ0_3279_MONOMER or MetaCyc_GJQ0_3280_MONOMER | -
RXN-8669 | L-methionine zwitterion + thioredoxin disulfide + H2O <-> L-methionine (S)-S-oxide zwitterion + thioredoxin | intracellular | - | MetaCyc_GJQ0_4188_MONOMER | -
MNXR64198_i | thioredoxin <-> thioredoxin disulfide + 2 e(-) | intracellular | - | - | -
MNXR63596_i | thioredoxin + a protein-L-methionine-(S)-S-oxide <-> thioredoxin disulfide + H2O + L-methionine zwitterion | intracellular | 1.8.4.11 | MetaCyc_GJQ0_4188_MONOMER | -
MNXR61744_i | H2O + a protein with N-terminal methionine <-> L-methionine zwitterion + a peptide | intracellular | 3.4.11.18 | MetaCyc_GJQ0_666_MONOMER or MetaCyc_GJQ0_3813_MONOMER | -
MNXR61474_i | thioredoxin + a protein-L-methionine-(R)-S-oxide <-> thioredoxin disulfide + H2O + L-methionine zwitterion | intracellular | 1.8.4.12 | MetaCyc_GJQ0_2046_MONOMER | -
MNXR63926_i | thioredoxin + alkyl hydroperoxide <-> thioredoxin disulfide + H2O + a primary alcohol | intracellular | 1.11.1.15 | MetaCyc_GJQ0_1861_MONOMER or MetaCyc_GJQ0_2028_MONOMER | -
MNXR61786_i | H2O + a peptide with a leader sequence <-> a leader sequence + a peptide | intracellular | 3.4.21.89 | MetaCyc_GJQ0_1353_MONOMER | -
MNXR61742_i | protein polypeptide chain <-> a peptide | intracellular | 3.4.11.15, 3.4.11.20, 3.4.11.21, 3.4.11.3, 3.4.11.6, 3.4.18.1, 3.4.21.-, 3.4.21.1, 3.4.21.10, 3.4.21.100, 3.4.21.102, 3.4.21.103, 3.4.21.106, 3.4.21.107, 3.4.21.108, 3.4.21.109, 3.4.21.112, 3.4.21.117, 3.4.21.118, 3.4.21.12, 3.4.21.19, 3.4.21.2, 3.4.21.20, 3.4.21.25, 3.4.21.26, 3.4.21.3, 3.4.21.34, 3.4.21.35, 3.4.21.36, 3.4.21.37, 3.4.21.39, 3.4.21.4, 3.4.21.48, 3.4.21.49, 3.4.21.50, 3.4.21.53, 3.4.21.57, 3.4.21.59, 3.4.21.61, 3.4.21.62, 3.4.21.63, 3.4.21.64, 3.4.21.65, 3.4.21.66, 3.4.21.67, 3.4.21.70, 3.4.21.71, 3.4.21.76, 3.4.21.78, 3.4.21.79, 3.4.21.80, 3.4.21.81, 3.4.21.82, 3.4.21.90, 3.4.21.91, 3.4.21.92, 3.4.21.93, 3.4.21.94, 3.4.21.96, 3.4.21.97, 3.4.21.99, 3.4.22.1, 3.4.22.10, 3.4.22.15, 3.4.22.16, 3.4.22.2, 3.4.22.25, 3.4.22.27, 3.4.22.3, 3.4.22.30, 3.4.22.31, 3.4.22.32, 3.4.22.33, 3.4.22.34, 3.4.22.35, 3.4.22.37, 3.4.22.38, 3.4.22.39, 3.4.22.41, 3.4.22.42, 3.4.22.43, 3.4.22.44, 3.4.22.46, 3.4.22.47, 3.4.22.48, 3.4.22.50, 3.4.22.51, 3.4.22.52, 3.4.22.6, 3.4.22.67, 3.4.22.7, 3.4.22.8, 3.4.23.1, 3.4.23.12, 3.4.23.16, 3.4.23.18, 3.4.23.19, 3.4.23.2, 3.4.23.20, 3.4.23.21, 3.4.23.22, 3.4.23.23, 3.4.23.24, 3.4.23.25, 3.4.23.26, 3.4.23.28, 3.4.23.29, 3.4.23.3, 3.4.23.30, 3.4.23.31, 3.4.23.32, 3.4.23.34, 3.4.23.40, 3.4.23.41, 3.4.23.42, 3.4.23.44, 3.4.23.47, 3.4.23.49, 3.4.23.5, 3.4.24.1, 3.4.24.11, 3.4.24.12, 3.4.24.15, 3.4.24.17, 3.4.24.18, 3.4.24.20, 3.4.24.21, 3.4.24.22, 3.4.24.23, 3.4.24.24, 3.4.24.25, 3.4.24.26, 3.4.24.27, 3.4.24.28, 3.4.24.29, 3.4.24.30, 3.4.24.31, 3.4.24.33, 3.4.24.34, 3.4.24.35, 3.4.24.36, 3.4.24.37, 3.4.24.38, 3.4.24.39, 3.4.24.40, 3.4.24.41, 3.4.24.42, 3.4.24.43, 3.4.24.44, 3.4.24.45, 3.4.24.46, 3.4.24.47, 3.4.24.48, 3.4.24.49, 3.4.24.50, 3.4.24.51, 3.4.24.52, 3.4.24.53, 3.4.24.54, 3.4.24.6, 3.4.24.60, 3.4.24.61, 3.4.24.62, 3.4.24.63, 3.4.24.65, 3.4.24.66, 3.4.24.67, 3.4.24.69, 3.4.24.72, 3.4.24.73, 3.4.24.74, 3.4.24.78, 3.4.24.81, 3.4.24.83, 3.4.24.85, 3.4.25.1, 5.3.4.1 | MetaCyc_GJQ0_1830_MONOMER or MetaCyc_GJQ0_2050_MONOMER or MetaCyc_GJQ0_3818_MONOMER or MetaCyc_GJQ0_3955_MONOMER or MetaCyc_GJQ0_1442_MONOMER or MetaCyc_GJQ0_142_MONOMER or MetaCyc_GJQ0_3533_MONOMER | -
MNXR61809_i | H2O + a O-sialoglycoprotein <-> a peptide | intracellular | 3.4.24.57 | MetaCyc_GJQ0_3675_MONOMER | -
MNXR61739_i | H2O + a peptide <-> an L-amino acid + a peptide | intracellular | 3.4.11.1, 3.4.11.14, 3.4.11.16, 3.4.11.9, 3.4.16.5, 3.4.17.1, 3.4.17.18, 3.4.17.19 | MetaCyc_GJQ0_1202_MONOMER or MetaCyc_GJQ0_4112_MONOMER | -
MNXR36926_i | L-proline + an L-amino acid <-> a dipeptide with proline at carboxy terminal + H2O | intracellular | 3.4.13.9 | MetaCyc_GJQ0_3998_MONOMER | -
MNXR61746_i | H2O + tripeptide <-> an L-amino acid + dipeptide | intracellular | 3.4.11.4 | MetaCyc_GJQ0_1797_MONOMER | -
MNXR61958_i | 5-L-glutamyl amino acid + a peptide <-> a (5-L-glutamyl)-L-peptide + an L-amino acid | intracellular | 2.3.2.2 | MetaCyc_GJQ0_3617_MONOMER | -
MNXR61741_i | H2O + protein polypeptide chain <-> an L-amino acid + a peptide | intracellular | 3.4.11.-, 3.4.11.13, 3.4.11.22, 3.4.11.23 | MetaCyc_GJQ0_1419_MONOMER | -
MNXR61747_i | L-proline + a peptide <-> a L-prolyl peptide + H2O | intracellular | 3.4.11.5 | MetaCyc_GJQ0_1913_MONOMER | -
MNXR61783_i | oligopeptide <-> a peptide | intracellular | 3.4.21.83, 3.4.24.16, 3.4.24.70 | MetaCyc_GJQ0_1830_MONOMER or MetaCyc_GJQ0_1891_MONOMER or MetaCyc_GJQ0_2050_MONOMER or MetaCyc_GJQ0_3818_MONOMER | -
MNXR61756_i | H2O + oligopeptide <-> a peptide + dipeptide | intracellular | 3.4.14.2, 3.4.14.4, 3.4.15.1, 3.4.15.4, 3.4.15.5 | MetaCyc_GJQ0_114_MONOMER | -
MNXR61745_i | H2O + a protein with N-terminal D-amino acid <-> a peptide + a D-amino acid | intracellular | 3.4.11.19 | MetaCyc_GJQ0_2276_MONOMER | -
MNXR61807_i | H2O + protein polypeptide chain <-> a peptide | intracellular | 3.4.24.-, 3.4.24.55, 3.4.24.76, 3.4.24.77 | MetaCyc_GJQ0_1830_MONOMER or MetaCyc_GJQ0_2050_MONOMER or MetaCyc_GJQ0_3818_MONOMER or MetaCyc_GJQ0_609_MONOMER | -
MNXR61801_i | a cleaved type IV prepillin + a peptide <-> a type IV prepillin | intracellular | 3.4.23.43 | MetaCyc_GJQ0_607_MONOMER | -
MNXR61806_i | H2O + peptidoglycan <-> N-acetylmuramate + a peptide | intracellular | 3.4.24.32, 3.5.1.28 | MetaCyc_GJQ0_614_MONOMER or MetaCyc_GJQ0_1812_MONOMER or MetaCyc_GJQ0_4215_MONOMER | -
MNXR61767_i | H2O + a 5-oxoprolyl-peptide <-> a peptide + 5-oxo-L-prolinate | intracellular | 3.4.19.3, 3.4.19.6 | MetaCyc_GJQ0_4015_MONOMER | -
MNXR61980_i | CoA + O-succinyl-L-homoserinate(1-) <-> L-homoserine zwitterion + succinyl-CoA | intracellular | 2.3.1.46 | MetaCyc_GJQ0_424_MONOMER | -
MNXR64188_i | H(+) + CoA + succinate(2-) + GTP <-> GDP(2-) + phosphate + succinyl-CoA | intracellular | 6.2.1.4 | MetaCyc_GJQ0_3065_MONOMER | -
MNXR64196_i | H2O + (S)-2,3,4,5-tetrahydrodipicolinate(2-) + succinyl-CoA <-> CoA + L-2-succinylamino-6-oxoheptanedioate(3-) | intracellular | 2.3.1.117 | MetaCyc_GJQ0_664_MONOMER | -
MNXR61879_i | H(+) + CoA + N(2)-(3-carboxylatopropionyl)-L-arginine(1-) <-> L-argininium(1+) + succinyl-CoA | intracellular | 2.3.1.109 | MetaCyc_GJQ0_1561_MONOMER | -
MNXR55661_i: Itaconate:CoA ligase (GDP-forming) | H(+) + CoA + itaconate(2-) + GTP <-> itaconyl-CoA(5-) + GDP(2-) + phosphate | intracellular | 6.2.1.4 | MetaCyc_GJQ0_3065_MONOMER | -
MNXR55552_i | H(+) + guanosine 3',5'-bis(diphosphate) + AMP <-> ATP + GDP(2-) | intracellular | 2.7.6.5 | MetaCyc_GJQ0_216_MONOMER or MetaCyc_GJQ0_867_MONOMER | -
MNXR63988_i | H2O + dGDP + an oxidized NrdH glutaredoxin-like protein <-> GDP(2-) + a reduced NrdH glutaredoxin-like protein | intracellular | 1.17.4.- | - | -
MNXR62119_i | CDP + an oxidized NrdH glutaredoxin-like protein <-> H2O + dCDP + a reduced NrdH glutaredoxin-like protein | intracellular | 1.17.4.- | - | -
MNXR63986_i | UDP + a reduced NrdH glutaredoxin-like protein <-> H2O + dUDP + an oxidized NrdH glutaredoxin-like protein | intracellular | 1.17.4.- | - | -
MNXR63987_i | H2O + dADP + an oxidized NrdH glutaredoxin-like protein <-> ADP + a reduced NrdH glutaredoxin-like protein | intracellular | 1.17.4.- | - | -
MNXR62034_i | H2O + (2Z,4E)-2-hydroxy-6-oxonona-2,4-diene-1,9-dioate <-> H(+) + succinate(2-) + 2-Hydroxy-2,4-pentadienoate | intracellular | 3.7.1.14 | - | -
MNXR56456_i: Biotin:apo[methylmalonyl-CoA:pyruvate carboxyltransferase] ligase (AMP-forming) | ATP + biotin + a calmodulin L-lysine <-> diphosphate(3-) + AMP + [3-methylcrotonoyl-CoA:carbon-dioxide ligase(ADP-forming)] | intracellular | 6.3.4.11, 6.3.4.9 | MetaCyc_GJQ0_4374_MONOMER | -
MNXR20058_i | diphosphate(3-) + AMP + [methylmalonyl-CoA:pyruvate carboxytransferase] <-> a apo-[methylmalonyl-CoA:pyruvate carboxytransferase] + ATP + biotin | intracellular | 6.3.4.9 | MetaCyc_GJQ0_4374_MONOMER | -
MNXR20176_i | a biotinylated [BCCP monomer] + diphosphate(3-) + AMP <-> a [biotin-carboxyl-carrier protein monomer] + ATP + biotin | intracellular | 6.3.4.15 | MetaCyc_GJQ0_4374_MONOMER | -
MNXR20056_i: Biotin:apo-[propionyl-CoA:carbon-dioxide ligase (ADP-forming)] | diphosphate(3-) + AMP + [propionyl-CoA:carbon-dioxide ligase (ADP-forming)] <-> apo-[propionyl-CoA:carbon-dioxide ligase (ADP-forming)] + ATP + biotin | intracellular | 6.3.4.10 | MetaCyc_GJQ0_4374_MONOMER | -
MNXR21418_i | a carboxy-adenylated small subunit of molybdopterin synthase + diphosphate(3-) <-> a small subunit of molybdopterin synthase + ATP | intracellular | 2.7.7.80 | - | -
MNXR20434_i | ATP + a glutamine synthase <-> diphosphate(3-) + adenylyl-glutamine synthase | intracellular | 2.7.7.42 | MetaCyc_GJQ0_3667_MONOMER | -
MNXR24870_i | diphosphate(3-) + a uridylylated PII protein <-> a PII protein + UTP (3-) | intracellular | 2.7.7.59 | MetaCyc_GJQ0_665_MONOMER | -
MNXR19372_i | CoA + a ribosomal protein-N-acetyl-L-alanine <-> acetyl-CoA(4-) + a ribosomal protein-L-alanine | intracellular | 2.3.1.128 | MetaCyc_GJQ0_505_MONOMER or MetaCyc_GJQ0_2577_MONOMER | -
MNXR18591_i: R09093 | (6R)-5,10-methylenetetrahydrofolate + H2O <-> formaldehyde + (6S)-5,6,7,8-tetrahydrofolate | intracellular | - | - | -
MNXR4427_i: methanol:hydrogen-peroxide oxidoreductase | 2 H2O + formaldehyde <-> methanol + hydrogen peroxide | intracellular | 1.11.1.21, 1.11.1.6, 1.11.1.7 | PAU_01545 | -
MNXR24752_i | H(+) + methanol + salicylate <-> methyl salicylate + H2O | intracellular | 3.1.1.1 | MetaCyc_GJQ0_155_MONOMER | -
MNXR62209_i | H2O + methyl (-)-jasmonate <-> H(+) + methanol + jasmonate | intracellular | 3.1.1.1 | MetaCyc_GJQ0_155_MONOMER | -
MNXR21002_i | H(+) + methanol + indole-3-acetate <-> methyl indole-3-acetate + H2O | intracellular | 3.1.1.1 | MetaCyc_GJQ0_155_MONOMER | -
MNXR62026_i | (6S)-5,6,7,8-tetrahydrofolate + N-formylmethionyl-tRNA(fMet) <-> 10-formyltetrahydrofolate(2-) + L-methionyl-tRNA(fMet) | intracellular | 2.1.2.9 | MetaCyc_GJQ0_4323_MONOMER | -
MNXR1539_i: Phosphoenolpyruvate:glycerone phosphotransferase | pyruvate + glycerone phosphate <-> glycerone + phosphoenolpyruvate | intracellular | 2.7.1.121 | - | -
MNXR61613_i | pyruvate + 3'-phospho-L-histidine <-> a [protein]-L-histidine + phosphoenolpyruvate | intracellular | 2.7.3.9 | MetaCyc_GJQ0_1453_MONOMER | -
MNXR19579_i | H(+) + a protein N-phospho-L-histidine + ADP <-> ATP + a [protein]-L-histidine | intracellular | 2.7.13.3 | MetaCyc_GJQ0_185_MONOMER or MetaCyc_GJQ0_865_MONOMER or MetaCyc_GJQ0_1376_MONOMER or MetaCyc_GJQ0_1509_MONOMER or MetaCyc_GJQ0_1622_MONOMER or MetaCyc_GJQ0_1800_MONOMER or MetaCyc_GJQ0_1833_MONOMER or MetaCyc_GJQ0_2624_MONOMER or MetaCyc_GJQ0_4466_MONOMER | -
MNXR62005_i | 3'-phospho-L-histidine + alpha-lactose <-> lactose 6-phosphate + a [protein]-L-histidine | intracellular | 2.7.1.69 | MetaCyc_GJQ0_324_MONOMER or MetaCyc_GJQ0_814_MONOMER or MetaCyc_GJQ0_1308_MONOMER or MetaCyc_GJQ0_1856_MONOMER or MetaCyc_GJQ0_1904_MONOMER or MetaCyc_GJQ0_1906_MONOMER | -
MNXR61950_i | H2O + a [protein]-L-histidine + D-fructofuranose 1-phosphate(2-) <-> keto-D-fructose + 3'-phospho-L-histidine | intracellular | 2.7.1.69 | MetaCyc_GJQ0_324_MONOMER or MetaCyc_GJQ0_814_MONOMER or MetaCyc_GJQ0_1308_MONOMER or MetaCyc_GJQ0_1856_MONOMER or MetaCyc_GJQ0_1904_MONOMER or MetaCyc_GJQ0_1906_MONOMER | -
MNXR37417_i | H(+) + ADP + beta-D-fructofuranose 6-phosphate(2-) <-> keto-D-fructose + ATP | intracellular | 2.7.1.4 | MetaCyc_GJQ0_1306_MONOMER | -
MNXR61610_i | sucrose + 3'-phospho-L-histidine <-> a [protein]-L-histidine + sugar phosphate | intracellular | 2.7.1.69 | MetaCyc_GJQ0_324_MONOMER or MetaCyc_GJQ0_814_MONOMER or MetaCyc_GJQ0_1308_MONOMER or MetaCyc_GJQ0_1856_MONOMER or MetaCyc_GJQ0_1904_MONOMER or MetaCyc_GJQ0_1906_MONOMER | -
MNXR59188_i: Sugar-phosphate phosphohydrolase | H2O + sugar phosphate <-> sucrose + phosphate | intracellular | 3.1.3.23 | MetaCyc_GJQ0_4244_MONOMER | -
MNXR49865_i | glycerone phosphate + an electron-transfer-related quinol <-> an electron-transfer-related quinone + sn-glycerol 3-phosphate(2-) | intracellular | 1.1.5.3 | MetaCyc_GJQ0_140_MONOMER | -
MNXR49244_i | pyruvate + an electron-transfer-related quinol <-> an electron-transfer-related quinone + (R)-lactate | intracellular | 1.1.5.- | MetaCyc_GJQ0_1756_MONOMER | -
MNXR63856_i | sn-glycerol 1-phosphate(2-) + a diacylglycerol prolipoprotein <-> a prolipoprotein + sn-glycerol 3-phosphate(2-) | intracellular | - | MetaCyc_GJQ0_600_MONOMER | -
MNXR61799_i | a prolipoprotein + H2O <-> a cleaved lipoprotein signal peptide + lipoprotein | intracellular | 3.4.23.36 | MetaCyc_GJQ0_573_MONOMER | -
MNXR20332_i | a cis-3-enoyl-CoA <-> a trans-2-enoyl-CoA | intracellular | 5.3.3.8 | MetaCyc_GJQ0_3999_MONOMER | -